CTP biosynthesis via de novo pathway in Gottfriedia solisilvae

Class: Pyrimidine metabolism. Proteins placed by automatic annotation (unreviewed entries).

Sub-pathway: UDP from UMP (UMPK route)
Step 1 of 1: UMP kinase (EC 2.7.4.22). Genes: smbA (GCM10007380_21590, A0A8J3AIP4)
  UMP + ATP = UDP + ADP [RHEA:24400]

Sub-pathway: CTP from UDP
Step 2 of 2: CTP synthase (glutamine hydrolyzing) (EC 6.3.4.2). Genes: pyrG (GCM10007380_35070, A0A8J3AQB9)
  UTP + L-glutamine + ATP + H2O = CTP + L-glutamate + ADP + phosphate + 2 H(+) [RHEA:26426]
  L-glutamine + H2O = L-glutamate + NH4(+) [RHEA:15889]
  UTP + NH4(+) + ATP = CTP + ADP + phosphate + 2 H(+) [RHEA:16597]
